Pathway: Sphingolipid metabolism - Pseudarthrobacter oxydans
KEGG pathway pok00600
Organism: Pseudarthrobacter oxydans (Prokaryotes > Bacteria > Actinomycetota > Pseudarthrobacter)
Genes are placed on KEGG's reference pathway by orthology. The organism may not use every step.
Class: Metabolism > Lipid metabolism

[Reactions]
* Digalactosylceramide => Galactosylceramide. Digalactosylceramide + H2O <=> Galactosylceramide + D-Galactose (R04019, EC 3.2.1.22). Catalysed by alpha-galactosidase: SMD14_16855.
* Lactosylceramide => Glucosylceramide. Lactosylceramide + H2O <=> Glucosylceramide + D-Galactose (R03355, EC 3.2.1.23). Catalysed by beta-galactosidase: SMD14_19195.
* alpha-D-Galactosyl-(1->4)-beta-D-galactosyl-(1->4)-beta-D-glucosyl-(1<->1)-ceramide => Lactosylceramide. alpha-D-Galactosyl-(1->4)-beta-D-galactosyl-(1->4)-beta-D-glucosyl-(1<->1)-ceramide + H2O <=> D-Galactose + Lactosylceramide (R03618, EC 3.2.1.22). Catalysed by alpha-galactosidase: SMD14_16855.
